Pathway: Cyanoamino acid metabolism - Anaerolinea thermophila
KEGG pathway atm00460
Organism: Anaerolinea thermophila (Prokaryotes > Bacteria > Chloroflexota > Anaerolinea)
Genes are placed on KEGG's reference pathway by orthology. The organism may not use every step.
Class: Metabolism > Metabolism of other amino acids

## Reactions
3-Cyano-L-alanine => gamma-Glutamyl-beta-cyanoalanine. 3-Cyano-L-alanine + L-Glutamate <=> gamma-Glutamyl-beta-cyanoalanine + H2O (R03970, EC 2.3.2.2). Catalysed by gamma-glutamyltranspeptidase / glutathione hydrolase: ANT_05220.
3-Aminopropiononitrile => gamma-Glutamyl-beta-aminopropiononitrile. 3-Aminopropiononitrile + L-Glutamate <=> gamma-Glutamyl-beta-aminopropiononitrile + H2O (R03971, EC 2.3.2.2). Catalysed by gamma-glutamyltranspeptidase / glutathione hydrolase: ANT_05220.
Dhurrin => (S)-4-Hydroxymandelonitrile. Dhurrin + H2O <=> (S)-4-Hydroxymandelonitrile + beta-D-Glucose (R10035, EC 3.2.1.21). Catalysed by beta-glucosidase: ANT_18720, ANT_24960, ANT_17560; beta-glucosidase: ANT_05370, bglA (ANT_11140).
Glycine <=> L-Serine. 5,10-Methylenetetrahydrofolate + Glycine + H2O <=> Tetrahydrofolate + L-Serine (R00945, EC 2.1.2.1). Catalysed by glycine hydroxymethyltransferase: glyA_gcvT (ANT_14870).
Prunasin => Mandelonitrile. Prunasin + H2O <=> Mandelonitrile + D-Glucose (R02558, EC 3.2.1.21). Catalysed by beta-glucosidase: ANT_18720, ANT_24960, ANT_17560; beta-glucosidase: ANT_05370, bglA.
Amygdalin => Prunasin. Prunasin + D-Glucose <=> Amygdalin + H2O (R02985, EC 3.2.1.21). Catalysed by beta-glucosidase: ANT_18720, ANT_24960, ANT_17560; beta-glucosidase: ANT_05370, bglA.
Lotaustralin => (2R)-2-Hydroxy-2-methylbutanenitrile. Lotaustralin + H2O <=> (2R)-2-Hydroxy-2-methylbutanenitrile + beta-D-Glucose (R10039, EC 3.2.1.21). Catalysed by beta-glucosidase: ANT_18720, ANT_24960, ANT_17560; beta-glucosidase: ANT_05370, bglA.
Linamarin => Acetone cyanohydrin. Linamarin + H2O <=> Acetone cyanohydrin + beta-D-Glucose (R10040, EC 3.2.1.21). Catalysed by beta-glucosidase: ANT_18720, ANT_24960, ANT_17560; beta-glucosidase: ANT_05370, bglA.
